Organism: Ziziphus jujuba
Source: PlantRegMap
Method: promoter motif matches that lie in conserved elements or pass the FunTFBS conservation filter

Targets with a functional binding site (FunTFBS) (88):
LOC107422093, LOC107429894, LOC107435757, LOC107410562, LOC107404979, LOC107432576, LOC107433930, LOC107418365, LOC107418311, LOC107430630, LOC107435096, LOC107405435, LOC107423199, LOC107403849, LOC107420781, LOC107430757, LOC107408013, LOC107426850, LOC107403470, LOC107433577, LOC107414998, LOC107417915, LOC107410844, LOC107430748, LOC107432976,
LOC107423711, LOC107405573, LOC107412947, LOC107410266, LOC107406257, LOC107418033, LOC107413423, LOC107414633, LOC107420228, LOC107414662, LOC107427085, LOC107413546, LOC107418041, LOC107416285, LOC107418172, LOC107420039, LOC107405543, LOC107428023, LOC107434666, LOC107431372, LOC107423055, LOC107433638, LOC107421293, LOC107412647, LOC107404315,
LOC107423863, LOC107417610, LOC107411091, LOC107403495, LOC107415297, LOC107419162, LOC107417069, LOC107426206, LOC107424140, LOC107420579, LOC107428950, LOC107431821, LOC107416736, LOC107423015, LOC107423113, LOC107428538, LOC107432184, LOC107422794, LOC107423464, LOC107422100, LOC107425027, LOC107414403, LOC107433729, LOC107406408, LOC107413664,
LOC107435566, LOC107403388, LOC107418341, LOC107428548, LOC107421097, LOC107404675, LOC107433685, LOC107432648, LOC107426740, LOC107430554, LOC107430006, LOC107406551, LOC107430685

Targets with a motif in a conserved element (346):
LOC107419004, LOC107415149, LOC107414023, LOC107426162, TRNAC-ACA, LOC107417913, LOC107430840, LOC107419594, LOC107426003, LOC107434185, LOC107406907, LOC107423721, TRNAT-UGU, LOC107432866, LOC107411193, LOC107418971, LOC107433338, LOC107417989, LOC107403959, LOC107415929, LOC107429933, LOC107403364, LOC107417243, LOC107411225, LOC107420785,
LOC107428478, LOC107413377, LOC107412774, LOC107416248, LOC107424641, LOC107426267, LOC107426454, LOC107419274, LOC107430609, LOC107420761, LOC107425894, LOC107425162, LOC107411166, LOC107405599, LOC107420693, LOC107432788, LOC107419941, LOC107405110, LOC107412707, LOC107433670, LOC107423713, LOC107421684, LOC107417800, LOC107411594, LOC107416268,
LOC107412610, LOC107420462, LOC107413533, LOC107415973, LOC107432940, LOC107417809, LOC107420256, LOC107406026, LOC107421570, LOC107417353, LOC107424796, LOC107405618, LOC107406355, LOC107426584, LOC107410828, LOC107422617, LOC107431775, LOC107425537, LOC107432301, LOC107413944, LOC107411783, LOC107429033, LOC107430252, LOC107424237, LOC107432609,
LOC107432392, LOC107407213, LOC107424537, LOC107433122, LOC107405323, LOC107435217, LOC107428606, LOC107433847, LOC107434378, LOC107405487, LOC107435997, LOC107405398, LOC107421172, LOC107434918, LOC107430085, LOC107426571, LOC107421007, LOC107432186, LOC107434250, LOC107426548, LOC107412780, LOC107433174, LOC107406509, LOC107420418, LOC107416155,
LOC107427772, LOC107429394, LOC107425884, LOC107420489, LOC107407061, LOC107419936, LOC107429065, TRNAR-CCG, LOC107404624, LOC107412317, LOC107413532, LOC107416578, LOC107424450, LOC107431746, LOC107407479, TRNAS-AGA, LOC107430869, LOC107421275, LOC107432343, LOC107424110, LOC107420784, LOC107419698, LOC107404829, LOC107413136, LOC107412374,
LOC107423775, LOC107423584, LOC107421115, LOC107415050, LOC107418798, LOC107403904, LOC107427577, LOC107426563, LOC107422590, LOC107407989, LOC107432189, LOC107413448, LOC107419012, LOC107431084, LOC107434236, TRNAI-GAU, LOC107419283, LOC107416807, LOC107404193, LOC107429275, LOC107416963, LOC107428837, LOC107432048, LOC107416301, LOC107425025,
LOC107412816, LOC107423909, LOC107425198, LOC107429215, LOC107404304, LOC107434917, LOC107407166, LOC107413132, LOC107420499, LOC107435215, LOC107405759, LOC107418252, LOC107426686, LOC107415461, LOC107432669, LOC107423224, LOC107426057, LOC107414281, LOC107432017, LOC107420707, LOC107410918, LOC107422199, LOC107413968, LOC107424335, LOC107434450,
LOC107425382, LOC107416253, LOC107411481, LOC107407485, LOC107430387, LOC107419965, LOC107416012, LOC107434956, LOC107418289, LOC107414453, LOC107425001, LOC107426687, LOC107435641, LOC107429368, LOC107432688, LOC107424754, LOC107427583, LOC107404188, LOC107407050, LOC107403731, LOC107434086, LOC107420720, LOC107430873, LOC107419797, LOC107412752,
LOC107432959, LOC107414717, LOC107431390, LOC107404772, LOC107427259, LOC107424020, LOC107408212, LOC107423993, LOC107429892, LOC107431038, LOC107413638, LOC107417062, LOC107419218, LOC107420521, LOC107405250, LOC107432516, LOC107405849, LOC107417370, LOC107417565, LOC107429914, LOC107433002, LOC107423457, LOC107415778, LOC107421189, LOC107413727,
LOC107406980, LOC107420715, LOC107403540, LOC107431688, LOC107418776, LOC107410893, LOC107434878, LOC107433876, LOC107427248, LOC107424288, LOC107416575, LOC107433738, LOC107424322, LOC107411171, LOC107428373, LOC107420276, LOC107420289, LOC107415380, LOC107430812, LOC107432195, LOC107404626, LOC107411011, LOC107426448, LOC107429854, LOC107419981,
LOC107411678, LOC107405570, LOC107427407, LOC107423233, LOC107415798, LOC107415032, LOC107415292, LOC107404473, LOC107420999, LOC107412695, LOC107411562, LOC107418022, LOC107424351, LOC107429935, LOC107413346, LOC107424168, LOC107420964, LOC107432796, LOC107407876, LOC107414567, LOC107415178, LOC107428003, LOC107434277, LOC107423141, LOC107425705,
LOC107413900, LOC107421353, LOC107424811, LOC107406782, LOC107424756, LOC107405905, LOC107433593, LOC107406699, LOC107409998, LOC107403721, LOC107410845, LOC107413524, LOC107431727, LOC107426796, LOC107429332, LOC107429148, LOC107404717, LOC107427761, LOC107421867, LOC107407365, LOC107405607, LOC107435098, LOC107426327, LOC107430516, LOC107403743,
LOC107429138, LOC107422664, LOC107419280, TRNAQ-UUG, LOC107416767, LOC107422879, LOC107432602, LOC107430094, LOC107432655, LOC107428978, LOC107405690, LOC107420807, LOC107426414, TRNAH-GUG, LOC107404842, LOC107430836, LOC107431608, LOC107407746, LOC107413196, LOC107422836, LOC107424930, LOC107419901, LOC107411967, LOC107433605, LOC107422963,
LOC107434608, LOC107430937, LOC107413728, LOC107432355, LOC107416040, LOC107429707, LOC107404180, LOC107431119, LOC107418534, LOC107423012, LOC107404783, LOC107414244, LOC107424675, LOC107411911, LOC107426017, LOC107409642, LOC107427192, LOC107413024, LOC107425903, LOC107415489, LOC107431163

Regulon: LOC107409916 targets
Product: transcription factor BHLH089
